Organism: Marchantia polymorpha
Source: MapMan bin assignment (MapMan store resource 538)

Genes assigned to this bin (1):
- mapoly0015s0183

MapMan bin: Cytoskeleton organisation > microtubular network > microtubule Tubulin heterodimer formation > gamma-Tubulin Ring Complex (gamma-TuRC) > component GCP5
Identifier: 20.1.2.1.5
Parent bin: Cytoskeleton organisation > microtubular network > microtubule Tubulin heterodimer formation > gamma-Tubulin Ring Complex (gamma-TuRC)
